# DNA damage response > mismatch repair (MMR) > MSH2-x mismatch repair heterodimer components > component MSH6

Organism: Hordeum vulgare
Source: MapMan bin assignment (PLAZA 5.0)

Genes assigned to this bin (1):
- Horvu_MOREX_5H01G349100

Identifier: 14.7.1.3
Parent bin: DNA damage response > mismatch repair (MMR) > MSH2-x mismatch repair heterodimer components
